# Citrate cycle (TCA cycle) - Pseudescherichia vulneris
KEGG pathway pvj00020
Organism: Pseudescherichia vulneris (Prokaryotes > Bacteria > Enterobacteria > Pseudescherichia)
Genes are placed on KEGG's reference pathway by orthology. The organism may not use every step.
Only part of this genome's gene assignments is listed here.
Class: Metabolism > Carbohydrate metabolism

## Citrate cycle (TCA cycle, Krebs cycle) (module M00009, complete in this genome)
1. Acetyl-CoA + Oxaloacetate <=> Citrate. Citrate + CoA <=> Acetyl-CoA + H2O + Oxaloacetate (R00351, EC 2.3.3.1). Catalysed by citrate synthase: LMA04_06110.
2. Citrate <=> Isocitrate. Citrate <=> cis-Aconitate + H2O (R01325, EC 4.2.1.3). Catalysed by aconitate hydratase: acnA (LMA04_01285); aconitate hydratase 2 / 2-methylisocitrate dehydratase: acnB (LMA04_08460). Then: Isocitrate <=> cis-Aconitate + H2O (R01900, EC 4.2.1.3). Catalysed by aconitate hydratase: acnA; aconitate hydratase 2 / 2-methylisocitrate dehydratase: acnB. Alternatively: Citrate <=> Isocitrate (R01324, EC 4.2.1.3). Catalysed by aconitate hydratase: acnA; aconitate hydratase 2 / 2-methylisocitrate dehydratase: acnB.
3. Isocitrate => 2-Oxoglutarate. Isocitrate + NADP+ <=> Oxalosuccinate + NADPH + H+ (R01899, EC 1.1.1.42). Catalysed by isocitrate dehydrogenase: icd (LMA04_03945). Then: Oxalosuccinate <=> 2-Oxoglutarate + CO2 (R00268, EC 1.1.1.42). Catalysed by isocitrate dehydrogenase: icd. Alternatively: Isocitrate + NADP+ <=> 2-Oxoglutarate + CO2 + NADPH + H+ (R00267, EC 1.1.1.42). Catalysed by isocitrate dehydrogenase: icd.
4. 2-Oxoglutarate + Enzyme N6-(lipoyl)lysine => [Dihydrolipoyllysine-residue succinyltransferase] S-succinyldihydrolipoyllysine. 2-Oxoglutarate + Thiamin diphosphate <=> 3-Carboxy-1-hydroxypropyl-ThPP + CO2 (R00621, EC 1.2.4.2). Catalysed by 2-oxoglutarate dehydrogenase E1 component: sucA (LMA04_06085). Then: 3-Carboxy-1-hydroxypropyl-ThPP + Enzyme N6-(lipoyl)lysine <=> [Dihydrolipoyllysine-residue succinyltransferase] S-succinyldihydrolipoyllysine + Thiamin diphosphate (R03316, EC 1.2.4.2). Catalysed by 2-oxoglutarate dehydrogenase E1 component: sucA. Alternatively: 2-Oxoglutarate + Enzyme N6-(lipoyl)lysine <=> [Dihydrolipoyllysine-residue succinyltransferase] S-succinyldihydrolipoyllysine + CO2 (R01700, EC 1.2.4.2). Catalysed by 2-oxoglutarate dehydrogenase E1 component: sucA.
5. [Dihydrolipoyllysine-residue succinyltransferase] S-succinyldihydrolipoyllysine <=> Succinyl-CoA + Enzyme N6-(dihydrolipoyl)lysine. Succinyl-CoA + Enzyme N6-(dihydrolipoyl)lysine <=> CoA + [Dihydrolipoyllysine-residue succinyltransferase] S-succinyldihydrolipoyllysine (R02570, EC 2.3.1.61). Catalysed by 2-oxoglutarate dehydrogenase E2 component (dihydrolipoamide succinyltransferase): odhB (LMA04_06080).
6. Enzyme N6-(dihydrolipoyl)lysine <=> Enzyme N6-(lipoyl)lysine. Enzyme N6-(dihydrolipoyl)lysine + NAD+ <=> Enzyme N6-(lipoyl)lysine + NADH + H+ (R07618, EC 1.8.1.4). Catalysed by dihydrolipoyl dehydrogenase: lpdA (LMA04_08480).
7. Succinyl-CoA <=> Succinate. ATP + Succinate + CoA <=> ADP + Orthophosphate + Succinyl-CoA (R00405, EC 6.2.1.5). Catalysed by succinyl-CoA synthetase alpha subunit: sucD (LMA04_06070); succinyl-CoA synthetase beta subunit: sucC (LMA04_06075).
8. Succinate <=> Fumarate. Quinone + Succinate <=> Hydroquinone + Fumarate (R02164, EC 1.3.5.1). Catalysed by succinate dehydrogenase flavoprotein subunit: sdhA (LMA04_06095); succinate dehydrogenase iron-sulfur subunit: sdhB (LMA04_06090); succinate dehydrogenase cytochrome b subunit: sdhC (LMA04_06105); succinate dehydrogenase membrane anchor subunit: sdhD (LMA04_06100); succinate dehydrogenase flavoprotein subunit: frdA (LMA04_14465); succinate dehydrogenase iron-sulfur subunit: LMA04_14460; succinate dehydrogenase subunit C: frdC (LMA04_14455); succinate dehydrogenase subunit D: frdD (LMA04_14450).
9. Fumarate <=> (S)-Malate. (S)-Malate <=> Fumarate + H2O (R01082, EC 4.2.1.2). Catalysed by fumarate hydratase D: fumD (LMA04_03655); fumarate hydratase, class I: LMA04_03055, LMA04_06060; fumarate hydratase, class II: fumC (LMA04_03050).
10. (S)-Malate => Oxaloacetate. (S)-Malate + NAD+ <=> Oxaloacetate + NADH + H+ (R00342, EC 1.1.1.37). Catalysed by malate dehydrogenase: mdh (LMA04_10245). Alternatively: (S)-Malate + Quinone <=> Oxaloacetate + Hydroquinone (R00361, EC 1.1.5.4). Catalysed by malate dehydrogenase (quinone): mqo (LMA04_18430), mqo (LMA04_19200).

## Pyruvate oxidation, pyruvate => acetyl-CoA (module M00307, complete in this genome)
1. Pyruvate + Thiamin diphosphate => 2-(alpha-Hydroxyethyl)thiamine diphosphate. Pyruvate + Thiamin diphosphate <=> 2-(alpha-Hydroxyethyl)thiamine diphosphate + CO2 (R00014, EC 1.2.4.1). Catalysed by pyruvate dehydrogenase E1 component: aceE (LMA04_08490).
2. 2-(alpha-Hydroxyethyl)thiamine diphosphate + Enzyme N6-(lipoyl)lysine <=> [Dihydrolipoyllysine-residue acetyltransferase] S-acetyldihydrolipoyllysine + Thiamin diphosphate (R03270, EC 1.2.4.1). Catalysed by pyruvate dehydrogenase E1 component: aceE.
3. [Dihydrolipoyllysine-residue acetyltransferase] S-acetyldihydrolipoyllysine <=> Acetyl-CoA + Enzyme N6-(dihydrolipoyl)lysine. Acetyl-CoA + Enzyme N6-(dihydrolipoyl)lysine <=> CoA + [Dihydrolipoyllysine-residue acetyltransferase] S-acetyldihydrolipoyllysine (R02569, EC 2.3.1.12). Catalysed by pyruvate dehydrogenase E2 component (dihydrolipoyllysine-residue acetyltransferase): aceF (LMA04_08485).
Alternative to steps 1-3: Pyruvate => Acetyl-CoA. Pyruvate + CoA + NAD+ <=> Acetyl-CoA + CO2 + NADH + H+ (R00209, EC 1.2.1.104). Catalysed by pyruvate dehydrogenase E1 component: aceE; dihydrolipoyl dehydrogenase: lpdA; pyruvate dehydrogenase E2 component (dihydrolipoyllysine-residue acetyltransferase): aceF. Alternatively: 2 Reduced ferredoxin + Acetyl-CoA + CO2 + 2 H+ <=> 2 Oxidized ferredoxin + Pyruvate + CoA (R01196, EC 1.2.7.1). Catalysed by pyruvate-ferredoxin/flavodoxin oxidoreductase: nifJ (LMA04_01790). Alternatively: Pyruvate + CoA + Oxidized flavodoxin <=> Acetyl-CoA + CO2 + Reduced flavodoxin (R10866, EC 1.2.8.1). Catalysed by pyruvate-ferredoxin/flavodoxin oxidoreductase: nifJ.
4. Enzyme N6-(dihydrolipoyl)lysine <=> Enzyme N6-(lipoyl)lysine. Reaction R07618 (lpdA), as in step 6 of module M00009.

## Further reactions
Oxaloacetate => Phosphoenolpyruvate. ATP + Oxaloacetate <=> ADP + Phosphoenolpyruvate + CO2 (R00341, EC 4.1.1.49). Catalysed by phosphoenolpyruvate carboxykinase (ATP): pckA (LMA04_10975).

## Modules complete in this genome
Citrate cycle, first carbon oxidation, oxaloacetate => 2-oxoglutarate (M00010)
Citrate cycle, second carbon oxidation, 2-oxoglutarate => oxaloacetate (M00011)
Gluconeogenesis, oxaloacetate => fructose-6P (M00003)
Citrate cycle (TCA cycle, Krebs cycle) (M00009)
Pyruvate oxidation, pyruvate => acetyl-CoA (M00307)
